Ubiquinone and other terpenoid-quinone biosynthesis - Neobacillus mesonae
KEGG pathway nmk00130
Organism: Neobacillus mesonae (Prokaryotes > Bacteria > Bacilli > Neobacillus)
The steps and any description are KEGG's general ones. This genome's genes are matched to them by orthology.
Class: Metabolism > Metabolism of cofactors and vitamins

Menaquinone biosynthesis, chorismate (+ polyprenyl-PP) => menaquinol (module M00116, complete in this genome):
(1) Chorismate <=> Isochorismate (R01717, EC 5.4.4.2). Catalysed by menaquinone-specific isochorismate synthase: CHR53_21800.
(2) Isochorismate => 2-Succinyl-5-enolpyruvyl-6-hydroxy-3-cyclohexene-1-carboxylate. Isochorismate + 2-Oxoglutarate <=> 2-Succinyl-5-enolpyruvyl-6-hydroxy-3-cyclohexene-1-carboxylate + CO2 (R08165, EC 2.2.1.9). Catalysed by 2-succinyl-5-enolpyruvyl-6-hydroxy-3-cyclohexene-1-carboxylate synthase: CHR53_21795.
(3) 2-Succinyl-5-enolpyruvyl-6-hydroxy-3-cyclohexene-1-carboxylate => (1R,6R)-6-Hydroxy-2-succinylcyclohexa-2,4-diene-1-carboxylate. 2-Succinyl-5-enolpyruvyl-6-hydroxy-3-cyclohexene-1-carboxylate <=> (1R,6R)-6-Hydroxy-2-succinylcyclohexa-2,4-diene-1-carboxylate + Pyruvate (R08166, EC 4.2.99.20). Catalysed by 2-succinyl-6-hydroxy-2,4-cyclohexadiene-1-carboxylate synthase: menH (CHR53_21790).
(4) (1R,6R)-6-Hydroxy-2-succinylcyclohexa-2,4-diene-1-carboxylate => 2-Succinylbenzoate. 2-Succinylbenzoate + H2O <=> (1R,6R)-6-Hydroxy-2-succinylcyclohexa-2,4-diene-1-carboxylate (R04031, EC 4.2.1.113). Catalysed by o-succinylbenzoate synthase: menC (CHR53_17100), menC (CHR53_21775), menC (CHR53_25800), menC (CHR53_25965).
(5) 2-Succinylbenzoate => 2-Succinylbenzoyl-CoA. ATP + 2-Succinylbenzoate + CoA <=> AMP + Diphosphate + 2-Succinylbenzoyl-CoA (R04030, EC 6.2.1.26). Catalysed by o-succinylbenzoate---CoA ligase: menE (CHR53_21780).
(6) 2-Succinylbenzoyl-CoA <=> 1,4-Dihydroxy-2-naphthoyl-CoA. 2-Succinylbenzoyl-CoA <=> 1,4-Dihydroxy-2-naphthoyl-CoA + H2O (R07263, EC 4.1.3.36). Catalysed by naphthoate synthase: CHR53_21785.
(7) 1,4-Dihydroxy-2-naphthoyl-CoA => 1,4-Dihydroxy-2-naphthoate. 1,4-Dihydroxy-2-naphthoyl-CoA + H2O <=> 1,4-Dihydroxy-2-naphthoate + CoA (R07262, EC 3.1.2.28). Catalysed by 1,4-dihydroxy-2-naphthoyl-CoA hydrolase: CHR53_22575.
(8) 1,4-Dihydroxy-2-naphthoate + all-trans-Polyprenyl diphosphate => Demethylmenaquinol. all-trans-Polyprenyl diphosphate + 1,4-Dihydroxy-2-naphthoate <=> Demethylmenaquinol + Diphosphate + CO2 (R10757, EC 2.5.1.74). Catalysed by 1,4-dihydroxy-2-naphthoate polyprenyltransferase: CHR53_21805.
(9) Demethylmenaquinol => Menaquinol. Demethylmenaquinol + S-Adenosyl-L-methionine <=> Menaquinol + S-Adenosyl-L-homocysteine (R09736, EC 2.1.1.163). Catalysed by demethylmenaquinone methyltransferase / 2-methoxy-6-polyprenyl-1,4-benzoquinol methylase: CHR53_18860.

Further reactions:
* 2-Methoxy-6-all-trans-polyprenyl-1,4-benzoquinol => 5-Methoxy-2-methyl-3-(all-trans-polyprenyl)benzene-1,4-diol. S-Adenosyl-L-methionine + 2-Methoxy-6-all-trans-polyprenyl-1,4-benzoquinol <=> S-Adenosyl-L-homocysteine + 5-Methoxy-2-methyl-3-(all-trans-polyprenyl)benzene-1,4-diol (R09737, EC 2.1.1.201). Catalysed by demethylmenaquinone methyltransferase / 2-methoxy-6-polyprenyl-1,4-benzoquinol methylase: CHR53_18860.
* 4-Hydroxy-3-polyprenylbenzoate => 2-Polyprenylphenol. 2-Polyprenylphenol + CO2 <=> 4-Hydroxy-3-polyprenylbenzoate (R04985, EC 4.1.1.98). Catalysed by flavin prenyltransferase: CHR53_12955.
* Phylloquinone => Phylloquinol. Phylloquinone + NADH + H+ <=> Phylloquinol + NAD+ (R03816, EC 1.6.5.2). Catalysed by NAD(P)H dehydrogenase (quinone): wrbA (CHR53_04540), wrbA (CHR53_13295).
* Menaquinone => Menaquinol. Menaquinone + H+ + NADH <=> Menaquinol + NAD+ (R02964, EC 1.6.5.2). Catalysed by NAD(P)H dehydrogenase (quinone): wrbA.
* 2-Polyprenyl-6-methoxy-1,4-benzoquinone + S-Adenosyl-L-methionine <=> 2-Polyprenyl-3-methyl-6-methoxy-1,4-benzoquinone + S-Adenosyl-L-homocysteine (R08774). Catalysed by demethylmenaquinone methyltransferase / 2-methoxy-6-polyprenyl-1,4-benzoquinol methylase: CHR53_18860.

Modules complete in this genome:
* Menaquinone biosynthesis, chorismate (+ polyprenyl-PP) => menaquinol (M00116)
